One subsystem of Gut microbiome atlas model msp_0665, a genome-scale metabolic model of Clostridiales Family XIII bacterium CIM:MAG 1057 (metagenomic species pangenome msp_0665): 5 reactions.
The model file names no subsystems; reactions are grouped by the subsystem or pathway that their identifiers have in BiGG, VMH, KEGG or MetaCyc, so a group may be only a fragment of its pathway.

1. 5-fluorouridine monophosphate:diphosphate, EC 2.4.2.10
   PRPP + 5-FU -> PPi + 5-Fluorouridine monophosphate  (cytosol)

2. ATP:5-fluorouridine 5'-phosphotransferase, EC 2.7.1.48
   ATP + 5-Fluorouridine <-> ADP + 5-Fluorouridine monophosphate  (cytosol)

3. ATP:5-fluorodeoxyuridine 5'-phosphotransferase, EC 2.7.1.21
   ATP + Floxuridine -> ADP + 5-Fluorodeoxyuridine monophosphate  (cytosol)

4. 6-thioinosine 5'-monophosphate:NAD+ oxidoreductase, EC 1.1.1.205
   H2O + NAD + 6-Thioinosine 5'-monophosphate <-> NADH + H+ + 6-Thioxanthine 5'-monophosphate  (cytosol)

5. 6-thioxanthine 5'-monophosphate:L-glutamine amido-ligase, EC 6.3.5.2
   PPi + AMP + L-Glutamate + H+ + 6-Thioguanosine monophosphate -> H2O + ATP + L-Glutamine + 6-Thioxanthine 5'-monophosphate  (cytosol)

Subsystem: Drug metabolism - other enzymes